Chlorocyclohexane and chlorobenzene degradation - Alteracholeplasma palmae
KEGG pathway apal00361
Organism: Alteracholeplasma palmae (Prokaryotes > Bacteria > Mycoplasmatota > Acholeplasma)
Projected from a reference pathway through KEGG orthologs, so not all of it need apply to this organism.
Class: Metabolism > Xenobiotics biodegradation and metabolism

Reactions:
* 4-Chlorocatechol => 5-Chloro-2-hydroxymuconic semialdehyde. 4-Chlorocatechol + Oxygen <=> 5-Chloro-2-hydroxymuconic semialdehyde (R05406, EC 1.13.11.2). Catalysed by catechol 2,3-dioxygenase: BN85412800.
